Organism: Spiractinospora alimapuensis VN6-2, genome GCF_018437505.1 (Actinomycetota); 3 of 4 orthologous groups of one pathway present.

- SerA, Phosphoglycerate dehydrogenase (COG0111; EC 1.1.1.95): J4H86_RS04355 (WP_236542219.1, 323 aa), J4H86_RS08530 (WP_236542963.1, 300 aa), J4H86_RS14050 (WP_236537721.1, 341 aa), J4H86_RS15945 (WP_236538516.1, 327 aa), J4H86_RS16280 (WP_236538606.1, 332 aa), J4H86_RS23160 (WP_236540320.1, 528 aa), J4H86_RS23920 (WP_236540551.1, 348 aa), J4H86_RS27040 (WP_236541123.1, 324 aa)
- SerB, Phosphoserine phosphatase (COG0560; EC 3.1.3.3): J4H86_RS05905 (WP_236542493.1, 225 aa), J4H86_RS15595 (WP_236538409.1, 408 aa), J4H86_RS17235 (WP_236538800.1, 265 aa), J4H86_RS23270 (WP_236540349.1, 751 aa)
- GlyA, Glycine/serine hydroxymethyltransferase (COG0112; EC 2.1.2.1): J4H86_RS10845 (WP_236543377.1, 422 aa)
Not found in this genome: SerC (COG1932)

Pathway or system: Serine biosynthesis.
